MapMan bin: Protein homeostasis > ubiquitin-proteasome system > N-degron pathways
Species: Lupinus albus
Database: MapMan bin assignment (PLAZA 5.0)
Identifier: 19.2.1
Parent bin: Protein homeostasis > ubiquitin-proteasome system
Child terms with annotated genes: Protein homeostasis > ubiquitin-proteasome system > N-degron pathways > Ac/N-degron pathway (7); Protein homeostasis > ubiquitin-proteasome system > N-degron pathways > Arg/N-degron pathway (17); Protein homeostasis > ubiquitin-proteasome system > N-degron pathways > Pro/N-degron pathway (28)

Protein homeostasis > ubiquitin-proteasome system > N-degron pathways > Ac/N-degron pathway (7):
- Lalb_Chr05g0219311
- Lalb_Chr18g0058741
- Lalb_Chr15g0089241
- Lalb_Chr04g0253961
- Lalb_Chr04g0261251
- Lalb_Chr16g0384861
- Lalb_Chr17g0343191

Protein homeostasis > ubiquitin-proteasome system > N-degron pathways > Arg/N-degron pathway (17):
Lalb_Chr03g0042261, Lalb_Chr15g0084181, Lalb_Chr18g0052631, Lalb_Chr21g0318921, Lalb_Chr06g0175451, Lalb_Chr25g0283521, Lalb_Chr08g0235221, Lalb_Chr19g0125591, Lalb_Chr21g0316491, Lalb_Chr14g0364741, Lalb_Chr12g0209691, Lalb_Chr02g0159581, Lalb_Chr21g0317271, Lalb_Chr22g0356971, Lalb_Chr02g0157331, Lalb_Chr01g0022521, Lalb_Chr03g0029991

Protein homeostasis > ubiquitin-proteasome system > N-degron pathways > Pro/N-degron pathway (28):
Lalb_Chr01g0000071, Lalb_Chr01g0013501, Lalb_Chr02g0143841, Lalb_Chr02g0152801, Lalb_Chr02g0159341, Lalb_Chr04g0249001, Lalb_Chr06g0170781, Lalb_Chr06g0175311, Lalb_Chr09g0327501, Lalb_Chr10g0096841, Lalb_Chr10g0106491, Lalb_Chr12g0201511, Lalb_Chr15g0082581, Lalb_Chr15g0089941, Lalb_Chr15g0090251, Lalb_Chr16g0383471, Lalb_Chr16g0390131, Lalb_Chr16g0391891, Lalb_Chr17g0339441, Lalb_Chr17g0339451, Lalb_Chr17g0339471, Lalb_Chr17g0348131, Lalb_Chr18g0050571, Lalb_Chr18g0060261, Lalb_Chr20g0122731,
Lalb_Chr21g0306431, Lalb_Chr21g0307121, Lalb_Chr23g0274741
